MapMan bin: Nucleotide metabolism > pyrimidines > ribonucleotide anabolism > carbamoyl phosphate synthetase dimer
Species: Chondrus crispus
Database: MapMan bin assignment (Mercator4 X4, Ensembl Plants 39)
Identifier: 6.2.1.1
Parent bin: Nucleotide metabolism > pyrimidines > ribonucleotide anabolism
Child terms with annotated genes: Nucleotide metabolism > pyrimidines > ribonucleotide anabolism > carbamoyl phosphate synthetase dimer > large subunit (2); Nucleotide metabolism > pyrimidines > ribonucleotide anabolism > carbamoyl phosphate synthetase dimer > small subunit (2)

Nucleotide metabolism > pyrimidines > ribonucleotide anabolism > carbamoyl phosphate synthetase dimer > large subunit (2):
- CHC_T00008596001 (carbamoyl-phosphate synthase, pyrimidine-specific, large chain)
- CHC_T00010056001 (Glutamine-dependent carbamoyl-phosphate synthase, Aspartate carbamoyltransferase, Dihydroorotase)

Nucleotide metabolism > pyrimidines > ribonucleotide anabolism > carbamoyl phosphate synthetase dimer > small subunit (2):
carA, CHC_T00010056001
